# Protein biosynthesis > organelle machinery > plastidial ribosome biogenesis > plastidial ribosome-associated proteins > hibernation-promoting factor (PSRP1)

Organism: Manihot esculenta
Source: MapMan bin assignment (MapMan store resource 540)

Genes assigned to this bin (1):
- LOC110616269 (ribosome-binding factor PSRP1, chloroplastic)

Identifier: 17.6.2.4.1
Parent bin: Protein biosynthesis > organelle machinery > plastidial ribosome biogenesis > plastidial ribosome-associated proteins
